Type III secretion system in Desulfoglaeba alkanexedens ALDC

Genome GCF_005377625.1 (Thermodesulfobacteriota); 4 of 37 orthologous groups present.

- MltE, Lytic murein transglycosylase or regulatory protein (may contain LysM/invasin domain), includes type III secretion system proteins IagB/IpgF/YsaH (COG0741): FDQ92_RS00985 (WP_137422865.1, 195 aa), FDQ92_RS09395 (WP_170180273.1, 356 aa), FDQ92_RS11930 (WP_170180335.1, 327 aa)
- SctL, Flagellar biosynthesis/Type III secretion system stator protein FliH/YscL/OrgB/HrpE, SctL family (COG1317): FDQ92_RS03395 (WP_137423280.1, 228 aa)
- SctN, Flagellar biosynthesis/Type III secretion system ATPase FliI/YscN/InvC/EscN, SctN family (COG1157): FDQ92_RS03400 (WP_211341354.1, 451 aa)
- SctQ, Flagellar biosynthesis/Type III secretion system protein FliN/YscQ/SpaO/HrcQ, SctQ family (COG1886): FDQ92_RS11305 (WP_211341249.1, 128 aa)
Not found in this genome: FlgN (COG3418), LcrH (COG6021), LcrQ (COG6030), SctA (COG6009), SctB (COG6010), SctD (COG6011), SctE (COG5613), SctF (COG6012), SctG (COG3126), SctI (COG6013), SctJ (COG4669), SctK (COG6014), SctO (COG6015), SctP (COG6016), SctR (COG4790), SctS (COG4794), SctT (COG4791), SctU (COG4792), SctV (COG4789), SctW (COG6017), SycN (COG6023), TyeA (COG6024), YlqH (COG2257), YopE (COG6025), YopH (COG5599), YopM (COG4886), YopP (COG6026), YopR (COG6028), YopT (COG6029), YscB (COG6020), YscE (COG6019), YscG (COG6018), YscX (COG6022)
